spermine and spermidine degradation I

Organism: Helianthus annuus
Source: SunflowerCyc enzyme list, placed on PMN pathways by enzyme name (computationally predicted pathway/genome database)

Identifier: PWY-6117
Synonyms: polyamine degradation I
Pathway class: Spermine and Spermidine Degradation
Expected taxonomic range: Opisthokonta; Apicomplexa
References: PMID 13678416, 16756494, 15221502, 17371265

Summary (from the reference record of this pathway):
General Background Polyamines such as spermine and spermidine are required for normal cellular function through their interaction with cellular macromolecules. They are critical regulators of cell growth, differentiation and death. Their metabolism is complex and many mechanisms regulate their levels to maintain polyamine homeostasis, including transcriptional, translational and post-translational regulation. Polyamine research has been of particular interest in the development of drugs to treat parasitic infections and cancer. Polyamines are found in all forms of life with the exception of the Methanobacteriales and Halobacteriales orders of archaea. In eukaryotic cells, the three polyamines spermine, spermidine and putrescine are biosynthesized from L-arginine (via L-ornithine) and L-methionine (see pathways spermine biosynthesis, spermidine biosynthesis I and putrescine biosynthesis III). Their degradation has been described as a retroconversion (or counter-conversion) of the biosynthetic process. Reviewed in [PMID 13678416] and [PMID 16756494]. Also see putrescine degradation III. About This Pathway In mammalian cells, the main mechanism for spermine and spermidine degradation involves the use of acetyl-CoA to convert them to N1-acetylated derivatives in the cytosol (a rate-limiting, or regulatory step) controlled by the inducible enzyme spermidine/spermine N1-acetyltransferase. This is followed by oxidation of the N1-acetylated derivatives in perosxisomes by a peroxisomal polyamine oxidase that has a preference for acetylated substrates. In addition, a cytosolic spermine oxidase degrades spermine to spermidine. The 3-aminopropanal formed in this reaction is an intermediate in β-alanine biosynthesis (see β-alanine biosynthesis I and β-alanine biosynthesis). The metabolic fate of 3-acetamidopropanal is unclear, although it may be metabolized within peroxisomes by aldehyde and alcohol dehydrogenases and may give rise to β-alanine via EC 3.5.1.21 (reviewed in [PMID 15221502]). Hydrogen peroxide may be degraded by peroxisomal catalase. In addition to their retroconversion to spermidine or putrescine, the N1-acetylated derivatives are also be exported from normal cells into the extracellular environment, as is putrescine. However, they are found in high concentration inside cancer cells, which links altered polyamine metabolism with carcinogenesis. This is an active field of research. The direct conversion of spermine to spermidine without acetylation, via spermine oxidase, is a more recent discovery and its significance to polyamine metabolism is under investigation. Reviewed in [PMID 13678416, 16756494] and [PMID 17371265].

Steps:
1. acetyl-CoA + spermine => N1-acetylspermine + coenzyme A + H+ (EC 2.3.1.57; RXN-9939)
   no enzyme is linked to this step in the database
2. N1-acetylspermine + dioxygen + H2O => spermidine + 3-acetamidopropanal + hydrogen peroxide (EC 1.5.3.13; RXN-9940)
   no enzyme is linked to this step in the database
3. spermine + dioxygen + H2O => spermidine + 3-aminopropanal + hydrogen peroxide (EC 1.5.3.17, 1.5.3.16; RXN-9015)
   enzyme: spermine oxidase, encoded by HanXRQChr10g0319311, HanXRQChr16g0501691, HanXRQChr09g0238121, HanXRQChr09g0269691, HanXRQChr14g0447881, HanXRQChr01g0028681, HanXRQChr17g0569551, HanXRQChr17g0535391, HanXRQChr17g0540941, HanXRQChr03g0067561, HanXRQChr03g0060801, HanXRQChr15g0490271, HanXRQChr11g0330931, HanXRQChr08g0218521
4. acetyl-CoA + spermidine => N1-acetylspermidine + H+ + coenzyme A (EC 2.3.1.57; SPERMACTRAN-RXN)
   enzyme: diamine N-acetyltransferase, encoded by HanXRQChr10g0284091
   follows step 2
5. N1-acetylspermidine + dioxygen + H2O => putrescine + 3-acetamidopropanal + hydrogen peroxide (EC 1.5.3.13, 1.5.3.17; RXN-12091)
   enzyme: N1-acetylspermidine oxidase, encoded by HanXRQChr10g0319311, HanXRQChr16g0501691, HanXRQChr09g0238121, HanXRQChr09g0269691, HanXRQChr14g0447881, HanXRQChr01g0028681, HanXRQChr17g0569551, HanXRQChr17g0535391, HanXRQChr17g0540941, HanXRQChr03g0067561, HanXRQChr03g0060801, HanXRQChr15g0490271, HanXRQChr11g0330931, HanXRQChr08g0218521

Genes (15): HanXRQChr10g0319311, HanXRQChr16g0501691, HanXRQChr09g0238121, HanXRQChr09g0269691, HanXRQChr14g0447881, HanXRQChr01g0028681, HanXRQChr17g0569551, HanXRQChr17g0535391, HanXRQChr17g0540941, HanXRQChr03g0067561, HanXRQChr03g0060801, HanXRQChr15g0490271, HanXRQChr11g0330931, HanXRQChr08g0218521, HanXRQChr10g0284091
